Organism: Panicum hallii
Source: MapMan bin assignment (PLAZA 5.0)

Nucleoporin (1):
Pahal.2G492300

Nucleoporin (1):
Pahal.4G022500

MapMan bin: Protein translocation > nucleus > nucleocytoplasmic transport > nuclear pore complex (NPC) > cytoplasmic filaments
Identifier: 23.5.1.1.7
Parent bin: Protein translocation > nucleus > nucleocytoplasmic transport > nuclear pore complex (NPC)
Child terms with annotated genes: Protein translocation > nucleus > nucleocytoplasmic transport > nuclear pore complex (NPC) > cytoplasmic filaments > nucleoporin (NUP214) (1); Protein translocation > nucleus > nucleocytoplasmic transport > nuclear pore complex (NPC) > cytoplasmic filaments > nucleoporin (CG1) (1)
